Chromatin organisation > post-translational histone modification > histone lysine methylation > COMPASS histone trimethylation complex > auxiliary component S2Lb
Punica granatum, MapMan bin assignment (PLAZA 5.0)

Identifier: 12.3.3.1.4
Parent bin: Chromatin organisation > post-translational histone modification > histone lysine methylation > COMPASS histone trimethylation complex

Genes assigned to this bin (1):
- PGR119G1345
